# Neorhizobium sp. NCHU2750

Carbohydrate-active enzymes of this genome, by CAZy family (locus or protein name [GenBank protein]).
Taxonomy ID: 1825976
Lineage: cellular organisms; Bacteria; Pseudomonadati; Pseudomonadota; Alphaproteobacteria; Hyphomicrobiales; Rhizobiaceae; Rhizobium/Agrobacterium group; Neorhizobium; unclassified Neorhizobium
Glycoside Hydrolases (GH) in 50 proteins; GlycosylTransferases (GT) in 60 proteins; Polysaccharide Lyases (PL) in 1 proteins; Carbohydrate Esterases (CE) in 4 proteins; Carbohydrate-Binding Modules (CBM) in 9 proteins

GH1
  NCHU2750_29230 (BglB) [AYD02308.1]
GH2
  NCHU2750_16240 (ManA) [AYD01014.1]
GH3
  NCHU2750_21470 (NagZ) [AYD01532.1]
  NCHU2750_50360 (BglX) [AYD04414.1]
GH5
  NCHU2750_36290 (fragment) [AYD03014.1]
  NCHU2750_01190 [AYC99521.1]
GH10
  NCHU2750_31880 (XynA) [AYD02573.1]
GH13
  NCHU2750_56800 [AYD05047.1]
  NCHU2750_24280 (MalZ) [AYD01813.1]
  NCHU2750_26560 (TreY) [AYD02041.1]
  NCHU2750_04890 (TreS) [AYC99886.1]
  NCHU2750_03010 (MalZ) [AYC99698.1]
GH15
  NCHU2750_26720 [AYD02057.1]
  NCHU2750_58530 [AYD05219.1]
GH16
  NCHU2750_30930 (ExoK) [AYD02478.1]
  NCHU2750_23290 (ExsH) [AYD01714.1]
  NCHU2750_05690 [AYC99965.1]
GH19
  NCHU2750_08280 (fragment) [AYD00222.1]
GH23
  NCHU2750_14750 [AYD00866.1]
  NCHU2750_09060 (SlT) [AYD00300.1]
  NCHU2750_14700 [AYD00861.1]
  NCHU2750_12410 [AYD00632.1]
  NCHU2750_12450 [AYD00636.1]
GH24
  NCHU2750_06410 [AYD00038.1]
  NCHU2750_23710 [AYD01756.1]
  NCHU2750_15130 [AYD00903.1]
GH25
  NCHU2750_14660 (LyC) [AYD00857.1]
  NCHU2750_46600 (AcM) [AYD04039.1]
GH33
  NCHU2750_32650 [AYD02650.1]
GH43+CBM91
  NCHU2750_16280 (XynB) [AYD01018.1]
GH77
  NCHU2750_57980 (MalQ) [AYD05168.1]
GH102
  NCHU2750_37320 (MltA) [AYD03117.1]
GH103
  NCHU2750_27740 (MltB) [AYD02159.1]
  NCHU2750_38790 [AYD03264.1]
  NCHU2750_14650 [AYD00856.1]
  NCHU2750_36970 [AYD03082.1]
GH144
  NCHU2750_27300 [AYD02115.1]
GHnc
  NCHU2750_26320 [AYD02017.1]
  NCHU2750_02720 (fragment) [AYC99669.1]
  NCHU2750_57040 (Virb1) [AYD05076.1]
  NCHU2750_08470 [AYD00241.1]
GHnc+GH13
  NCHU2750_04900 (GlgE) [AYC99887.1]
GT1
  NCHU2750_39460 [AYD03331.1]
  NCHU2750_39470 [AYD03332.1]
GT2
  NCHU2750_30970 [AYD02482.1]
  NCHU2750_30910 (ExoA) [AYD02476.1]
  NCHU2750_30890 (ExoO) [AYD02474.1]
  NCHU2750_30580 [AYD02443.1]
  NCHU2750_02270 (CelA) [AYC99624.1]
  NCHU2750_01200 [AYC99522.1]
  NCHU2750_02810 [AYC99678.1]
  NCHU2750_11840 (KdtX) [AYD00576.1]
  NCHU2750_40410 [AYD03426.1]
  NCHU2750_30980 (ExoW) [AYD02483.1]
  NCHU2750_22450 [AYD01630.1]
  NCHU2750_30900 (ExoM) [AYD02475.1]
  NCHU2750_08880 [AYD00282.1]
  NCHU2750_53240 (MdoH) [AYD04699.1]
  NCHU2750_30990 (ExoU) [AYD02484.1]
  NCHU2750_31900 [AYD02575.1]
GT4
  NCHU2750_05720 [AYC99968.1]
  NCHU2750_22420 (LpcC) [AYD01627.1]
  NCHU2750_39480 [AYD03333.1]
  NCHU2750_39550 [AYD03340.1]
  NCHU2750_24310 [AYD01816.1]
  NCHU2750_11190 [AYD00512.1]
  NCHU2750_05580 [AYC99954.1]
  NCHU2750_53270 [AYD04702.1]
GT4+GTnc
  NCHU2750_05750 [AYC99971.1]
GT5
  NCHU2750_30290 (GlgA) [AYD02414.1]
  NCHU2750_28700 (GlgA) [AYD02255.1]
GT8
  NCHU2750_26840 [AYD02069.1]
GT19
  NCHU2750_20050 (LpxB) [AYD01392.1]
GT20
  NCHU2750_41000 (OtsA) [AYD03485.1]
GT26
  NCHU2750_31950 [AYD02580.1]
GT28
  NCHU2750_14840 (MurG) [AYD00875.1]
GT30
  NCHU2750_04030 (KdtA) [AYC99800.1]
GT32
  NCHU2750_39530 [AYD03338.1]
GT35
  NCHU2750_28670 (GlgP) [AYD02252.1]
GT41
  NCHU2750_02630 [AYC99660.1]
  NCHU2750_02940 [AYC99691.1]
GT51
  NCHU2750_07850 (MrcA) [AYD00179.1]
  NCHU2750_35410 (MtgA) [AYD02926.1]
  NCHU2750_13500 (MrcA) [AYD00741.1]
  NCHU2750_35660 (PbpC) [AYD02951.1]
  NCHU2750_39060 (MrcA) [AYD03291.1]
GT73
  NCHU2750_22440 [AYD01629.1]
GT83
  NCHU2750_08870 [AYD00281.1]
  NCHU2750_08860 [AYD00280.1]
GT84+GH189+GH94
  NCHU2750_35530 (ChvB) [AYD02938.1]
GT107
  NCHU2750_02030 (KpsC) [AYC99600.1]
  NCHU2750_20500 (KpsC) [AYD01435.1]
GT119
  NCHU2750_14830 (FtsW) [AYD00874.1]
GTnc
  NCHU2750_01930 (fragment) [AYC99590.1]
  NCHU2750_01090 [AYC99511.1]
  NCHU2750_04320 [AYC99829.1]
  NCHU2750_22430 [AYD01628.1]
  NCHU2750_30920 (ExoL) [AYD02477.1]
  NCHU2750_01980 [AYC99595.1]
  NCHU2750_31930 [AYD02578.1]
  NCHU2750_02950 [AYC99692.1]
PL5
  NCHU2750_34090 (AlgL) [AYD02794.1]
CE4
  NCHU2750_10290 [AYD00422.1]
  NCHU2750_24960 [AYD01881.1]
CE9
  NCHU2750_38520 (NagA) [AYD03237.1]
CE11
  NCHU2750_21230 (LpxC) [AYD01508.1]
CBM48+GH13
  NCHU2750_28720 (GlgX) [AYD02257.1]
  NCHU2750_04880 (GlgB) [AYC99885.1]
  NCHU2750_26550 (TreZ) [AYD02040.1]
  NCHU2750_28680 (GlgB) [AYD02253.1]
  NCHU2750_30330 (GlgX) [AYD02418.1]
CBM50
  NCHU2750_27610 [AYD02146.1]
  NCHU2750_09610 [AYD00354.1]
CBM50+CBM50
  NCHU2750_21380 [AYD01523.1]